# Citrate cycle (TCA cycle) - Mycoplasmoides pneumoniae FH
KEGG pathway mpj00020
Organism: Mycoplasmoides pneumoniae FH (Prokaryotes > Bacteria > Mycoplasmatota > Mycoplasmoides)
Genes are placed on KEGG's reference pathway by orthology. The organism may not use every step.
Class: Metabolism > Carbohydrate metabolism

The citrate cycle (TCA cycle, Krebs cycle) is an important aerobic pathway for the final steps of the oxidation of carbohydrates and fatty acids. The cycle starts with acetyl-CoA, the activated form of acetate, derived from glycolysis and pyruvate oxidation for carbohydrates and from beta oxidation of fatty acids. The two-carbon acetyl group in acetyl-CoA is transferred to the four-carbon compound of oxaloacetate to form the six-carbon compound of citrate. In a series of reactions two carbons in citrate are oxidized to CO2 and the reaction pathway supplies NADH for use in the oxidative phosphorylation and other metabolic processes. The pathway also supplies important precursor metabolites including 2-oxoglutarate. At the end of the cycle the remaining four-carbon part is transformed back to oxaloacetate. According to the genome sequence data, many organisms seem to lack genes for the full cycle, but contain genes for specific segments.

Pyruvate oxidation, pyruvate => acetyl-CoA (module M00307, complete in this genome):
1. Pyruvate + Thiamin diphosphate => 2-(alpha-Hydroxyethyl)thiamine diphosphate. Pyruvate + Thiamin diphosphate <=> 2-(alpha-Hydroxyethyl)thiamine diphosphate + CO2 (R00014, EC 1.2.4.1). Catalysed by pyruvate dehydrogenase E1 component subunit alpha: pdhA (MPNE_0455); pyruvate dehydrogenase E1 component subunit beta: pdhB (MPNE_0454).
2. 2-(alpha-Hydroxyethyl)thiamine diphosphate + Enzyme N6-(lipoyl)lysine <=> [Dihydrolipoyllysine-residue acetyltransferase] S-acetyldihydrolipoyllysine + Thiamin diphosphate (R03270, EC 1.2.4.1). Catalysed by pyruvate dehydrogenase E1 component subunit alpha: pdhA; pyruvate dehydrogenase E1 component subunit beta: pdhB.
3. [Dihydrolipoyllysine-residue acetyltransferase] S-acetyldihydrolipoyllysine <=> Acetyl-CoA + Enzyme N6-(dihydrolipoyl)lysine. Acetyl-CoA + Enzyme N6-(dihydrolipoyl)lysine <=> CoA + [Dihydrolipoyllysine-residue acetyltransferase] S-acetyldihydrolipoyllysine (R02569, EC 2.3.1.12). Catalysed by pyruvate dehydrogenase E2 component (dihydrolipoyllysine-residue acetyltransferase): MPNE_0453.
  Alternative to steps 1-3: Pyruvate => Acetyl-CoA. Pyruvate + CoA + NAD+ <=> Acetyl-CoA + CO2 + NADH + H+ (R00209, EC 1.2.1.104). Catalysed by pyruvate dehydrogenase E1 component subunit alpha: pdhA; pyruvate dehydrogenase E1 component subunit beta: pdhB; dihydrolipoyl dehydrogenase: lpdA (MPNE_0452); pyruvate dehydrogenase E2 component (dihydrolipoyllysine-residue acetyltransferase): MPNE_0453.
4. Enzyme N6-(dihydrolipoyl)lysine <=> Enzyme N6-(lipoyl)lysine. Enzyme N6-(dihydrolipoyl)lysine + NAD+ <=> Enzyme N6-(lipoyl)lysine + NADH + H+ (R07618, EC 1.8.1.4). Catalysed by dihydrolipoyl dehydrogenase: lpdA.

Modules complete in this genome:
  Pyruvate oxidation, pyruvate => acetyl-CoA (M00307)
